Organism: Quercus suber
Source: CorkoakCyc enzyme list, placed on PMN pathways by enzyme name (computationally predicted pathway/genome database)

Steps:
1. a CDP-diacylglycerol + L-serine => CMP + a phosphatidylserine + H+ (EC 2.7.8.8)
   enzyme: phosphatidylserine synthase, encoded by LOC112004669, LOC112034786, LOC112013664
2. a phosphatidylserine + H+ => a phosphatidylethanolamine + CO2 (EC 4.1.1.65)
   enzyme: phosphatidylserine decarboxylase, encoded by LOC112005873, LOC112026010, LOC112027708, LOC112028034, LOC111995706, LOC112010145, LOC111983698, LOC111998027, LOC111998932, LOC112013543

Genes (13): LOC112004669, LOC112034786, LOC112013664, LOC112005873, LOC112026010, LOC112027708, LOC112028034, LOC111995706, LOC112010145, LOC111983698, LOC111998027, LOC111998932, LOC112013543

Pathway name: phosphatidylserine and phosphatidylethanolamine biosynthesis I

Identifier: PWY-5669
Pathway class: Phosphatidylethanolamine Biosynthesis; Phosphatidylserine Biosynthesis
Linked pathways: glycerone phosphate -> glycolysis I (from glucose 6-phosphate); a CDP-diacylglycerol -> CDP-diacylglycerol biosynthesis I
Evidence in the reference record: experimental

Summary (from the reference record of this pathway):
Phospholipids are the major structural components of biological membranes in plants, animals, and yeasts. In plants, phospholipids predominate extra-chloroplast membranes including the plasma membrane, mitochondria membrane, endoplasmic reticulum, and microsomal membrane, with phosphatidylcholine and phosphatidylethanolamine being the major constituents. Phospholipids are mostly synthesized in the endoplasmic reticulum membrane. Once synthesized, they are transported to other phospholipid containing membranes. There are at least three different pathways contribute to phosphatidylethanolamine biosynthesis, the decarboxylation pathway (depicted here), the phosphoethanolamine transfer pathway (phosphatidylethanolamine biosynthesis II), and the base (head group) exchange reaction (an L-1-phosphatidylethanolamine + L-serine → a 3-O-sn-phosphatidyl-L-serine + ethanolamine). The phosphoethanolamine transfer pathway (phosphatidylethanolamine biosynthesis II) is believed to be the major pathway in phosphatidylserine biosynthesis.
